Pathway: Valine, leucine and isoleucine degradation - Colias croceus (clouded yellow)
KEGG pathway ccrc00280
Organism: Colias croceus (clouded yellow) (Eukaryotes > Animals > Insects > Lepidoptera)
The steps and any description are KEGG's general ones. This genome's genes are matched to them by orthology.
Class: Metabolism > Amino acid metabolism

[Leucine degradation, leucine => acetoacetate + acetyl-CoA (module M00036, complete in this genome)]
1. L-Leucine <=> 4-Methyl-2-oxopentanoate. L-Leucine + 2-Oxoglutarate <=> 4-Methyl-2-oxopentanoate + L-Glutamate (R01090, EC 2.6.1.42). Catalysed by branched-chain amino acid aminotransferase: Bcat (123691680).
2. 4-Methyl-2-oxopentanoate + Enzyme N6-(lipoyl)lysine => [Dihydrolipoyllysine-residue (2-methylpropanoyl)transferase] S-(3-methylbutanoyl)dihydrolipoyllysine. 4-Methyl-2-oxopentanoate + Thiamin diphosphate <=> 3-Methyl-1-hydroxybutyl-ThPP + CO2 (R07601, EC 1.2.4.4). Catalysed by 2-oxoisovalerate dehydrogenase E1 component subunit alpha: BckdhA (123696670); 2-oxoisovalerate dehydrogenase E1 component subunit beta: BckdhB (123693359). Then: 3-Methyl-1-hydroxybutyl-ThPP + Enzyme N6-(lipoyl)lysine <=> [Dihydrolipoyllysine-residue (2-methylpropanoyl)transferase] S-(3-methylbutanoyl)dihydrolipoyllysine + Thiamin diphosphate (R07602, EC 1.2.4.4). Catalysed by 2-oxoisovalerate dehydrogenase E1 component subunit alpha: BckdhA; 2-oxoisovalerate dehydrogenase E1 component subunit beta: BckdhB.
3. [Dihydrolipoyllysine-residue (2-methylpropanoyl)transferase] S-(3-methylbutanoyl)dihydrolipoyllysine => 3-Methylbutanoyl-CoA + Enzyme N6-(dihydrolipoyl)lysine. 3-Methylbutanoyl-CoA + Enzyme N6-(dihydrolipoyl)lysine <=> CoA + [Dihydrolipoyllysine-residue (2-methylpropanoyl)transferase] S-(3-methylbutanoyl)dihydrolipoyllysine (R04097, EC 2.3.1.168). Catalysed by 2-oxoisovalerate dehydrogenase E2 component (dihydrolipoyl transacylase): Dbct (123692859).
4. Enzyme N6-(dihydrolipoyl)lysine => Enzyme N6-(lipoyl)lysine. Enzyme N6-(dihydrolipoyl)lysine + NAD+ <=> Enzyme N6-(lipoyl)lysine + NADH + H+ (R07618, EC 1.8.1.4). Catalysed by dihydrolipoyl dehydrogenase: DLDH (123692349).
5. From the product of step 3: 3-Methylbutanoyl-CoA => 3-Methylcrotonyl-CoA. 3-Methylbutanoyl-CoA + FAD <=> 3-Methylcrotonyl-CoA + FADH2 (R04095, EC 1.3.8.4, 1.3.8.7). Catalysed by acyl-CoA dehydrogenase: Mcad (123705450); isovaleryl-CoA dehydrogenase: Ivd (123692317).
6. 3-Methylcrotonyl-CoA => 3-Methylglutaconyl-CoA. ATP + 3-Methylcrotonyl-CoA + HCO3- <=> ADP + Orthophosphate + 3-Methylglutaconyl-CoA (R04138, EC 6.4.1.4). Catalysed by 3-methylcrotonyl-CoA carboxylase alpha subunit: Mccc1 (123702371); 3-methylcrotonyl-CoA carboxylase beta subunit: Mccc2 (123698827).
7. 3-Methylglutaconyl-CoA <=> (S)-3-Hydroxy-3-methylglutaryl-CoA. (S)-3-Hydroxy-3-methylglutaryl-CoA <=> 3-Methylglutaconyl-CoA + H2O (R02085, EC 4.2.1.18). Catalysed by methylglutaconyl-CoA hydratase: 123695890.
8. (S)-3-Hydroxy-3-methylglutaryl-CoA => Acetoacetate. (S)-3-Hydroxy-3-methylglutaryl-CoA <=> Acetyl-CoA + Acetoacetate (R01360, EC 4.1.3.4). Catalysed by hydroxymethylglutaryl-CoA lyase: Hmgc (123693446).

[Further reactions]
3-Methyl-2-oxobutanoic acid + Thiamin diphosphate => 2-Methyl-1-hydroxypropyl-ThPP. 3-Methyl-2-oxobutanoic acid + Thiamin diphosphate <=> 2-Methyl-1-hydroxypropyl-ThPP + CO2 (R07599, EC 1.2.4.4). Catalysed by 2-oxoisovalerate dehydrogenase E1 component subunit alpha: BckdhA; 2-oxoisovalerate dehydrogenase E1 component subunit beta: BckdhB.
2-Methyl-1-hydroxypropyl-ThPP + Enzyme N6-(lipoyl)lysine <=> [Dihydrolipoyllysine-residue (2-methylpropanoyl)transferase] S-(2-methylpropanoyl)dihydrolipoyllysine + Thiamin diphosphate (R07600, EC 1.2.4.4). Catalysed by 2-oxoisovalerate dehydrogenase E1 component subunit alpha: BckdhA; 2-oxoisovalerate dehydrogenase E1 component subunit beta: BckdhB.
(S)-3-Methyl-2-oxopentanoic acid + Thiamin diphosphate => 2-Methyl-1-hydroxybutyl-ThPP. (S)-3-Methyl-2-oxopentanoic acid + Thiamin diphosphate <=> 2-Methyl-1-hydroxybutyl-ThPP + CO2 (R07603, EC 1.2.4.4). Catalysed by 2-oxoisovalerate dehydrogenase E1 component subunit alpha: BckdhA; 2-oxoisovalerate dehydrogenase E1 component subunit beta: BckdhB.
Enzyme N6-(lipoyl)lysine + 2-Methyl-1-hydroxybutyl-ThPP => [Dihydrolipoyllysine-residue (2-methylpropanoyl)transferase] S-(2-methylbutanoyl)dihydrolipoyllysine + Thiamin diphosphate. 2-Methyl-1-hydroxybutyl-ThPP + Enzyme N6-(lipoyl)lysine <=> [Dihydrolipoyllysine-residue (2-methylpropanoyl)transferase] S-(2-methylbutanoyl)dihydrolipoyllysine + Thiamin diphosphate (R07604, EC 1.2.4.4). Catalysed by 2-oxoisovalerate dehydrogenase E1 component subunit alpha: BckdhA; 2-oxoisovalerate dehydrogenase E1 component subunit beta: BckdhB.
[Dihydrolipoyllysine-residue (2-methylpropanoyl)transferase] S-(2-methylbutanoyl)dihydrolipoyllysine => (S)-2-Methylbutanoyl-CoA + Enzyme N6-(dihydrolipoyl)lysine. (S)-2-Methylbutanoyl-CoA + Enzyme N6-(dihydrolipoyl)lysine <=> CoA + [Dihydrolipoyllysine-residue (2-methylpropanoyl)transferase] S-(2-methylbutanoyl)dihydrolipoyllysine (R03174, EC 2.3.1.168). Catalysed by 2-oxoisovalerate dehydrogenase E2 component (dihydrolipoyl transacylase): Dbct.
(S)-2-Methylbutanoyl-CoA => 2-Methylbut-2-enoyl-CoA. (S)-2-Methylbutanoyl-CoA + Acceptor <=> 2-Methylbut-2-enoyl-CoA + Reduced acceptor (R03172, EC 1.3.8.1, 1.3.8.5, 1.3.8.7). Catalysed by butyryl-CoA dehydrogenase: Arc42 (123700180); acyl-CoA dehydrogenase: Mcad; short-chain 2-methylacyl-CoA dehydrogenase: Acade (123696632).
2-Methylbut-2-enoyl-CoA => (2S,3S)-3-Hydroxy-2-methylbutanoyl-CoA. (2S,3S)-3-Hydroxy-2-methylbutanoyl-CoA <=> 2-Methylbut-2-enoyl-CoA + H2O (R04204, EC 4.2.1.17). Catalysed by enoyl-CoA hydratase: Echs1 (123695758); enoyl-CoA hydratase / long-chain 3-hydroxyacyl-CoA dehydrogenase: Mtpalpha (123706116).
(2S,3S)-3-Hydroxy-2-methylbutanoyl-CoA <=> 2-Methylacetoacetyl-CoA. (2S,3S)-3-Hydroxy-2-methylbutanoyl-CoA + NAD+ <=> 2-Methylacetoacetyl-CoA + NADH + H+ (R04203, EC 1.1.1.178, 1.1.1.35). Catalysed by 3-hydroxyacyl-CoA dehydrogenase: 123697929, 3HCD (123698145); 3-hydroxyacyl-CoA dehydrogenase / 3-hydroxy-2-methylbutyryl-CoA dehydrogenase: 123700762, 123705454.
2-Methylacetoacetyl-CoA => Propanoyl-CoA + Acetyl-CoA. Propanoyl-CoA + Acetyl-CoA <=> CoA + 2-Methylacetoacetyl-CoA (R00927, EC 2.3.1.16). Catalysed by acetyl-CoA acyltransferase 2: 123699090, 123699091, yip2 (123699095); acetyl-CoA acyltransferase: Mtpbeta (123701734).
Acetyl-CoA <=> Acetoacetyl-CoA. 2 Acetyl-CoA <=> CoA + Acetoacetyl-CoA (R00238, EC 2.3.1.16, 2.3.1.9). Catalysed by acetyl-CoA C-acetyltransferase: Acat1 (123697006), 123700077, 123700078; acetyl-CoA acyltransferase 2: 123699090, 123699091, yip2; acetyl-CoA acyltransferase: Mtpbeta.
Acetyl-CoA + Acetoacetyl-CoA => (S)-3-Hydroxy-3-methylglutaryl-CoA. (S)-3-Hydroxy-3-methylglutaryl-CoA + CoA <=> Acetyl-CoA + H2O + Acetoacetyl-CoA (R01978, EC 2.3.3.10). Catalysed by hydroxymethylglutaryl-CoA synthase: Hmg-s (123698902).
[Dihydrolipoyllysine-residue (2-methylpropanoyl)transferase] S-(2-methylpropanoyl)dihydrolipoyllysine => 2-Methylpropanoyl-CoA + Enzyme N6-(dihydrolipoyl)lysine. 2-Methylpropanoyl-CoA + Enzyme N6-(dihydrolipoyl)lysine <=> CoA + [Dihydrolipoyllysine-residue (2-methylpropanoyl)transferase] S-(2-methylpropanoyl)dihydrolipoyllysine (R02662, EC 2.3.1.168). Catalysed by 2-oxoisovalerate dehydrogenase E2 component (dihydrolipoyl transacylase): Dbct.
2-Methylpropanoyl-CoA => 2-Methylprop-2-enoyl-CoA. 2-Methylpropanoyl-CoA + Acceptor <=> 2-Methylprop-2-enoyl-CoA + Reduced acceptor (R02661, EC 1.3.8.1, 1.3.8.5, 1.3.8.7). Catalysed by butyryl-CoA dehydrogenase: Arc42; acyl-CoA dehydrogenase: Mcad; short-chain 2-methylacyl-CoA dehydrogenase: Acade.
2-Methylprop-2-enoyl-CoA => (S)-3-Hydroxyisobutyryl-CoA. 2-Methylprop-2-enoyl-CoA + H2O <=> (S)-3-Hydroxyisobutyryl-CoA (R04224, EC 4.2.1.17). Catalysed by enoyl-CoA hydratase: Echs1; enoyl-CoA hydratase / long-chain 3-hydroxyacyl-CoA dehydrogenase: Mtpalpha.
(S)-3-Hydroxyisobutyryl-CoA => (S)-3-Hydroxyisobutyrate. (S)-3-Hydroxyisobutyryl-CoA + H2O <=> CoA + (S)-3-Hydroxyisobutyrate (R05064, EC 3.1.2.4). Catalysed by 3-hydroxyisobutyryl-CoA hydrolase: Hibch (123693347).
(S)-3-Hydroxyisobutyrate <=> (S)-Methylmalonate semialdehyde. (S)-3-Hydroxyisobutyrate + NAD+ <=> (S)-Methylmalonate semialdehyde + NADH + H+ (R05066, EC 1.1.1.31). Catalysed by 3-hydroxyisobutyrate/3-hydroxypropionate dehydrogenase: hibadh (123695503).
(S)-Methylmalonate semialdehyde => Methylmalonate. (S)-Methylmalonate semialdehyde + NAD+ + H2O <=> Methylmalonate + NADH + H+ (R03869, EC 1.2.1.3). Catalysed by aldehyde dehydrogenase (NAD+): 123694111, 123694112, Aldh (123698378); aldehyde dehydrogenase family 7 member A1: Aldh7A1 (123691117).
Methylmalonate => (R)-Methylmalonyl-CoA. Methylmalonate + CoA + ATP <=> (R)-Methylmalonyl-CoA + AMP + Diphosphate (R03383, EC 6.2.1.-). Catalysed by malonyl-CoA/methylmalonyl-CoA synthetase: Acsf3 (123701869).
3-Methylcrotonyl-CoA <=> 3-Hydroxyisovaleryl-CoA. 3-Hydroxyisovaleryl-CoA <=> 3-Methylcrotonyl-CoA + H2O (R04137, EC 4.2.1.17). Catalysed by enoyl-CoA hydratase: Echs1; enoyl-CoA hydratase / long-chain 3-hydroxyacyl-CoA dehydrogenase: Mtpalpha.
Acetoacetate <=> Acetoacetyl-CoA. Succinyl-CoA + Acetoacetate <=> Succinate + Acetoacetyl-CoA (R00410, EC 2.8.3.5). Catalysed by 3-oxoacid CoA-transferase: SCOT (123692748).
L-Valine <=> 3-Methyl-2-oxobutanoic acid. L-Valine + 2-Oxoglutarate <=> 3-Methyl-2-oxobutanoic acid + L-Glutamate (R01214, EC 2.6.1.42). Catalysed by branched-chain amino acid aminotransferase: Bcat.
(R)-3-Amino-2-methylpropanoate <=> 2-Methyl-3-oxopropanoate. (R)-3-Amino-2-methylpropanoate + Pyruvate <=> 2-Methyl-3-oxopropanoate + L-Alanine (R02050, EC 2.6.1.40). Catalysed by alanine-glyoxylate transaminase / (R)-3-amino-2-methylpropionate-pyruvate transaminase: 123694349.
2-Methyl-3-oxopropanoate => Propanoyl-CoA. 2-Methyl-3-oxopropanoate + CoA + NAD+ <=> Propanoyl-CoA + CO2 + NADH + H+ (R00922, EC 1.2.1.27). Catalysed by malonate-semialdehyde dehydrogenase (acetylating) / methylmalonate-semialdehyde dehydrogenase: 123697403.
L-Isoleucine <=> (S)-3-Methyl-2-oxopentanoic acid. L-Isoleucine + 2-Oxoglutarate <=> (S)-3-Methyl-2-oxopentanoic acid + L-Glutamate (R02199, EC 2.6.1.42). Catalysed by branched-chain amino acid aminotransferase: Bcat.
L-3-Aminoisobutanoate <=> (S)-Methylmalonate semialdehyde. L-3-Aminoisobutanoate + 2-Oxoglutarate <=> (S)-Methylmalonate semialdehyde + L-Glutamate (R04188, EC 2.6.1.22). Catalysed by 4-aminobutyrate aminotransferase / (S)-3-amino-2-methylpropionate transaminase: Gabat (123691303).

[Modules complete in this genome]
Leucine degradation, leucine => acetoacetate + acetyl-CoA (M00036)
